Enzyme classification > EC_1 oxidoreductases > EC_1.8 oxidoreductase acting on sulfur group of donor
Capsicum annuum, MapMan bin assignment (PLAZA 5.0)

Identifier: 50.1.8
Parent bin: Enzyme classification > EC_1 oxidoreductases

Genes assigned to this bin (1):
- CAN.G149.9
